Riboflavin metabolism - Mycobacterium vicinigordonae
KEGG pathway mgor00740
Organism: Mycobacterium vicinigordonae (Prokaryotes > Bacteria > Actinomycetota > Mycobacterium)
Projected from a reference pathway through KEGG orthologs, so not all of it need apply to this organism.
Class: Metabolism > Metabolism of cofactors and vitamins

[Riboflavin biosynthesis, plants and bacteria, GTP => riboflavin/FMN/FAD (module M00125, partly present)]
1. GTP => 2,5-Diamino-6-(5-phospho-D-ribosylamino)pyrimidin-4(3H)-one. GTP + 4 H2O <=> Formate + 2,5-Diamino-6-(5-phospho-D-ribosylamino)pyrimidin-4(3H)-one + 2 Orthophosphate (R00425, EC 3.5.4.25). Catalysed by 3,4-dihydroxy 2-butanone 4-phosphate synthase / GTP cyclohydrolase II: H0P51_12075, H0P51_15340, H0P51_27830.
2. 2,5-Diamino-6-(5-phospho-D-ribosylamino)pyrimidin-4(3H)-one => 5-Amino-6-(5'-phosphoribosylamino)uracil. 2,5-Diamino-6-(5-phospho-D-ribosylamino)pyrimidin-4(3H)-one + H2O <=> 5-Amino-6-(5'-phosphoribosylamino)uracil + Ammonia (R03459, EC 3.5.4.26). Catalysed by diaminohydroxyphosphoribosylaminopyrimidine deaminase / 5-amino-6-(5-phosphoribosylamino)uracil reductase: ribD (H0P51_12055).
3. 5-Amino-6-(5'-phosphoribosylamino)uracil => 5-Amino-6-(5'-phospho-D-ribitylamino)uracil. 5-Amino-6-(5'-phospho-D-ribitylamino)uracil + NADP+ <=> 5-Amino-6-(5'-phosphoribosylamino)uracil + NADPH + H+ (R03458, EC 1.1.1.193). Catalysed by diaminohydroxyphosphoribosylaminopyrimidine deaminase / 5-amino-6-(5-phosphoribosylamino)uracil reductase: ribD.
4. 5-Amino-6-(5'-phospho-D-ribitylamino)uracil => 5-Amino-6-(1-D-ribitylamino)uracil. Reaction R07280. No gene is listed for this step.
5. New starting compound: D-Ribulose 5-phosphate => L-3,4-Dihydroxybutan-2-one 4-phosphate. D-Ribulose 5-phosphate <=> L-3,4-Dihydroxybutan-2-one 4-phosphate + Formate (R07281, EC 4.1.99.12). Catalysed by 3,4-dihydroxy 2-butanone 4-phosphate synthase / GTP cyclohydrolase II: H0P51_12075, H0P51_15340, H0P51_27830.
6. 5-Amino-6-(1-D-ribitylamino)uracil + L-3,4-Dihydroxybutan-2-one 4-phosphate => 6,7-Dimethyl-8-(D-ribityl)lumazine. 5-Amino-6-(1-D-ribitylamino)uracil + L-3,4-Dihydroxybutan-2-one 4-phosphate <=> 6,7-Dimethyl-8-(D-ribityl)lumazine + 2 H2O + Orthophosphate (R04457, EC 2.5.1.78). Catalysed by 6,7-dimethyl-8-ribityllumazine synthase: H0P51_12080.
7. 6,7-Dimethyl-8-(D-ribityl)lumazine => Riboflavin. 2 6,7-Dimethyl-8-(D-ribityl)lumazine <=> Riboflavin + 5-Amino-6-(1-D-ribitylamino)uracil (R00066, EC 2.5.1.9). Catalysed by riboflavin synthase: H0P51_12070.
8. Riboflavin => FMN. ATP + Riboflavin <=> ADP + FMN (R00549, EC 2.7.1.26). Catalysed by riboflavin kinase / FMN adenylyltransferase: H0P51_10675.
9. FMN => FAD. ATP + FMN <=> Diphosphate + FAD (R00161, EC 2.7.7.2). Catalysed by riboflavin kinase / FMN adenylyltransferase: H0P51_10675.

[Further reactions]
- Reduced FMN => Dimethylbenzimidazole. Reduced FMN + Oxygen <=> Dimethylbenzimidazole + D-Erythrose 4-phosphate + H2O (R09083, EC 1.13.11.79). Catalysed by 5,6-dimethylbenzimidazole synthase: bluB (H0P51_03095).
